A KEGG organism pathway
Organism: Pelobacter propionicus (Prokaryotes > Bacteria > Thermodesulfobacteriota > Pelobacter)
Projected from a reference pathway through KEGG orthologs, so not all of it need apply to this organism.

Genes
- Ppro_0730: NUDIX hydrolase [K08311; EC 3.6.1.-]
- Ppro_3013: RNAse E [K08300; EC 3.1.26.12]
- Ppro_1374: DEAD/DEAH box helicase domain protein [K03732; EC 5.6.2.7]
- Ppro_1654: enolase [K01689; EC 4.2.1.11]
- Ppro_0968: Polyribonucleotide nucleotidyltransferase [K00962; EC 2.7.7.8]
- Ppro_2535: DEAD/DEAH box helicase domain protein [K11927; EC 5.6.2.7]
- Ppro_0754: DEAD/DEAH box helicase domain protein [K11927; EC 5.6.2.7]
- Ppro_1172: RNAse R [K12573; EC 3.1.13.1]
- Ppro_1151: ATP-dependent DNA helicase RecQ [K03654; EC 5.6.2.4]
- Ppro_2651: transcription termination factor Rho [K03628]
- Ppro_3312: metal dependent phosphohydrolase [K18682; EC 3.1.-.-]
- Ppro_0383: beta-lactamase domain protein [K12574; EC 3.1.-.-]
- Ppro_1644: 6-phosphofructokinase [K00850; EC 2.7.1.11]
- Ppro_1404: chaperone protein DnaK [K04043]
- Ppro_0157: Heat shock protein 70 [K04043]
- Ppro_2802: chaperonin GroEL [K04077; EC 5.6.1.7]
- Ppro_2964: RNA-binding protein Hfq [K03666]
- Ppro_1618: poly(A) polymerase [K00970; EC 2.7.7.19]

This pathway is RNA degradation - Pelobacter propionicus.
KEGG pathway ppd03018
Class: Genetic Information Processing > Folding, sorting and degradation

The correct processing, quality control and turnover of cellular RNA molecules are critical to many aspects in the expression of genetic information. In eukaryotes, two major pathways of mRNA decay exist and both pathways are initiated by poly(A) shortening of the mRNA. In the 5' to 3' pathway, this is followed by decapping which then permits the 5' to 3' exonucleolytic degradation of transcripts. In the 3' to 5' pathway, the exosome, a large multisubunit complex, plays a key role. The exosome exists in archaeal cells, too. In bacteria, endoribonuclease E, a key enzyme involved in RNA decay and processing, organizes a protein complex called degradosome. RNase E or R interacts with the phosphate-dependent exoribonuclease polynucleotide phosphorylase, DEAD-box helicases, and additional factors in the RNA-degrading complex.
